A KEGG organism pathway
Organism: Haloarcula hispanica N601 (Prokaryotes > Archaea > Methanobacteriota > Haloarcula)
Projected from a reference pathway through KEGG orthologs, so not all of it need apply to this organism.

[Reactions]
- Acetoacetyl-[acp] <=> (3R)-3-Hydroxybutanoyl-[acyl-carrier protein]. (3R)-3-Hydroxybutanoyl-[acyl-carrier protein] + NADP+ <=> Acetoacetyl-[acp] + NADPH + H+ (R04533, EC 1.1.1.100). Catalysed by 3-oxoacyl-[acyl-carrier protein] reductase: HISP_00215, HISP_07860, HISP_19260, HISP_04535.
- 3-Oxohexanoyl-[acp] <=> (3R)-3-Hydroxyhexanoyl-[acyl-carrier protein]. (3R)-3-Hydroxyhexanoyl-[acyl-carrier protein] + NADP+ <=> 3-Oxohexanoyl-[acp] + NADPH + H+ (R04953, EC 1.1.1.100). Catalysed by 3-oxoacyl-[acyl-carrier protein] reductase: HISP_00215, HISP_07860, HISP_19260, HISP_04535.
- 3-Oxooctanoyl-[acp] <=> (3R)-3-Hydroxyoctanoyl-[acyl-carrier protein]. (3R)-3-Hydroxyoctanoyl-[acyl-carrier protein] + NADP+ <=> 3-Oxooctanoyl-[acp] + NADPH + H+ (R04536, EC 1.1.1.100). Catalysed by 3-oxoacyl-[acyl-carrier protein] reductase: HISP_00215, HISP_07860, HISP_19260, HISP_04535.
- 3-Oxodecanoyl-[acp] <=> (3R)-3-Hydroxydecanoyl-[acyl-carrier protein]. (3R)-3-Hydroxydecanoyl-[acyl-carrier protein] + NADP+ <=> 3-Oxodecanoyl-[acp] + NADPH (R04534, EC 1.1.1.100). Catalysed by 3-oxoacyl-[acyl-carrier protein] reductase: HISP_00215, HISP_07860, HISP_19260, HISP_04535.
- 3-Oxododecanoyl-[acp] <=> (3R)-3-Hydroxydodecanoyl-[acyl-carrier protein]. (3R)-3-Hydroxydodecanoyl-[acyl-carrier protein] + NADP+ <=> 3-Oxododecanoyl-[acp] + NADPH + H+ (R04964, EC 1.1.1.100). Catalysed by 3-oxoacyl-[acyl-carrier protein] reductase: HISP_00215, HISP_07860, HISP_19260, HISP_04535.
- 3-Oxotetradecanoyl-[acp] <=> (3R)-3-Hydroxytetradecanoyl-[acyl-carrier protein]. (3R)-3-Hydroxytetradecanoyl-[acyl-carrier protein] + NADP+ <=> 3-Oxotetradecanoyl-[acp] + NADPH + H+ (R04566, EC 1.1.1.100). Catalysed by 3-oxoacyl-[acyl-carrier protein] reductase: HISP_00215, HISP_07860, HISP_19260, HISP_04535.
- 3-Oxohexadecanoyl-[acp] <=> (3R)-3-Hydroxypalmitoyl-[acyl-carrier protein]. (3R)-3-Hydroxypalmitoyl-[acyl-carrier protein] + NADP+ <=> 3-Oxohexadecanoyl-[acp] + NADPH + H+ (R04543, EC 1.1.1.100). Catalysed by 3-oxoacyl-[acyl-carrier protein] reductase: HISP_00215, HISP_07860, HISP_19260, HISP_04535.
- Acetyl-CoA <=> Malonyl-CoA. ATP + Acetyl-CoA + HCO3- <=> ADP + Orthophosphate + Malonyl-CoA (R00742, EC 6.4.1.2). Catalysed by acetyl-CoA/propionyl-CoA/long-chain acyl-CoA carboxylase, biotin carboxylase, biotin carboxyl carrier protein: HISP_03960, HISP_17090.
- Hexadecanoic acid => Palmitoyl-CoA. ATP + Hexadecanoic acid + CoA <=> AMP + Palmitoyl-CoA + Diphosphate (R01280, EC 6.2.1.3). Catalysed by long-chain-fatty-acid---CoA ligase: HISP_08590.
- 3-Oxoacyl-[acyl-carrier protein] <=> (3R)-3-Hydroxyacyl-[acyl-carrier protein]. (3R)-3-Hydroxyacyl-[acyl-carrier protein] + NADP+ <=> 3-Oxoacyl-[acyl-carrier protein] + NADPH + H+ (R02767, EC 1.1.1.100). Catalysed by 3-oxoacyl-[acyl-carrier protein] reductase: HISP_00215, HISP_07860, HISP_19260, HISP_04535.
- 3-Oxostearoyl-[acp] <=> (3R)-3-Hydroxyoctadecanoyl-[acyl-carrier protein]. 3-Oxostearoyl-[acp] + NADPH + H+ <=> (3R)-3-Hydroxyoctadecanoyl-[acyl-carrier protein] + NADP+ (R07763, EC 1.1.1.100). Catalysed by 3-oxoacyl-[acyl-carrier protein] reductase: HISP_00215, HISP_07860, HISP_19260, HISP_04535.
- Long-chain fatty acid => Long-chain acyl-CoA. ATP + Long-chain fatty acid + CoA <=> AMP + Diphosphate + Long-chain acyl-CoA (R00390, EC 6.2.1.3). Catalysed by long-chain-fatty-acid---CoA ligase: HISP_08590.

Name of this pathway: Fatty acid biosynthesis - Haloarcula hispanica N601
KEGG pathway hhn00061
Class: Metabolism > Lipid metabolism

[Modules complete in this genome]
- beta-Oxidation, acyl-CoA synthesis (M00086)
